A KEGG organism pathway
Organism: Dermochelys coriacea (leatherback sea turtle) (Eukaryotes > Animals > Reptiles > Testudines)
Projected from a reference pathway through KEGG orthologs, so not all of it need apply to this organism.

[Interactions and regulation (reference wiring, genes placed by orthology)]
Key: -> activation, -| inhibition, => induced expression, =| repressed expression, --- binding, -+- dissociation, ..> indirect effect, -/- lost interaction, ... state change.
119854249 [TLR1] --- 119847754 [TLR2]/119855141 [TLR2]/119855269 [TLR2]
119847754 [TLR2]/119855141 [TLR2]/119855269 [TLR2] -> RAC1; the complex of MYD88 + TOLLIP + TIRAP
RAC1 -> PIK3CD group (PIK3CD, PIK3CA, PIK3CB, PIK3R2, PIK3R1, 119859766 [PIK3R1_2_3])
PIK3CD group -> AKT2/AKT3/AKT1 (indirect effect)
AKT2/AKT3/AKT1 -> NFKB1/RELA (indirect effect)
NFKB1/RELA => TNF; 119848579 [IL1B]/119848666 [IL1B]; IL6; IL12A/IL12B/119855116 [IL12B]; 119855239 [IL8]/119855240 [IL8]/122461268 [IL8]; 119844629 [CCL5]; 119844683 [CCL3]; 119844616 [CCL4]/119844643 [CCL4]
LY96 --- TLR4
TLR4 -> MYD88; TICAM2
TICAM2 -> TICAM1
TICAM1 -> TRAF3; the complex of TRAF6 + RIPK1
the complex of TRAF6 + RIPK1 -> MAP3K7
MAP3K7 -> IKBKB; MAP2K3/MAP2K6; MAP2K4/MAP2K7 (phosphorylation)
IKBKB phosphorylates NFKBIA
NFKBIA -| NFKB1/RELA
MAP2K4/MAP2K7 phosphorylates MAPK10/MAPK8/MAPK9
MAPK10/MAPK8/MAPK9 phosphorylates FOS/JUN
FOS/JUN => TNF; 119848579 [IL1B]/119848666 [IL1B]; IL6; IL12A/IL12B/119855116 [IL12B]; 119855239 [IL8]/119855240 [IL8]/122461268 [IL8]; 119844629 [CCL5]; 119844683 [CCL3]; 119844616 [CCL4]/119844643 [CCL4]
MAP2K3/MAP2K6 phosphorylates MAPK14 group (MAPK14, MAPK13, MAPK12, MAPK11)
MAPK14 group -> FOS/JUN
TRAF3 -> the complex of TBK1 + IKBKE
the complex of TBK1 + IKBKE -> IRF7; IRF3 (phosphorylation)
IRF7 => 119854558 [IFNA] group (119854558 [IFNA], 119855399 [IFNA], 119856142 [IFNA], 119856222 [IFNA], 119856313 [IFNA])
IRF3 => CD40; CD80; 119855164 [CXCL10]; 119854227 [CXCL11]
MYD88 -> the complex of IRAK1 + IRAK4; FADD
FADD -> 119863520 [CASP8]/119863564 [CASP8]
the complex of IRAK1 + IRAK4 -> TRAF6
TRAF6 -> MAP3K7; IRF5
IRF5 => TNF; 119848579 [IL1B]/119848666 [IL1B]; IL6; IL12A/IL12B/119855116 [IL12B]; 119855239 [IL8]/119855240 [IL8]/122461268 [IL8]; 119844629 [CCL5]; 119844683 [CCL3]; 119854558 [IFNA] group
IRF5 is linked to 119844616 [CCL4]/119844643 [CCL4] (relation type not given)
119854251 [TLR6] --- 119847754 [TLR2]/119855141 [TLR2]/119855269 [TLR2]
the complex of MYD88 + TIRAP -> TRAF6
TAB1 --- TAB2; MAP3K7
the complex of IKBKB + CHUK + IKBKG -> NFKB1
TLR5/119858713 [TLR5] -> MYD88
RIPK1 -| TRAF6
MAP3K8 -| NFKB1
MAP3K8 phosphorylates MAP2K1/MAP2K2
MAP2K1/MAP2K2 phosphorylates MAPK1/119857894 [ERK]
MAPK1/119857894 [ERK] -> FOS/JUN
TLR3 -> TICAM1
TLR7 --- MYD88
MYD88 -> IRAK1
IRAK4 --- TRAF6
IRAK4 -> IRAK1 (phosphorylation)
IRAK1 -> IRF7 (phosphorylation)
TRAF6 -> IRF7 (phosphorylation)
SPP1 -> IRF7
CHUK phosphorylates IRF7
119854558 [IFNA] group -> IFNAR1/IFNAR2
IFNAR1/IFNAR2 -> JAK1; TYK2
TYK2 -> the complex of IRF9 + STAT2 + STAT1
the complex of IRF9 + STAT2 + STAT1 => 119855164 [CXCL10]; 119854227 [CXCL11]
JAK1 -> the complex of IRF9 + STAT2 + STAT1

[Genes]
PIK3CD (119845209): phosphatidylinositol 4,5-bisphosphate 3-kinase catalytic subunit delta isoform isoform X1 [K00922; EC 2.7.1.153]
PIK3CA (119861084): phosphatidylinositol 4,5-bisphosphate 3-kinase catalytic subunit alpha isoform isoform X1 [K00922; EC 2.7.1.153]
PIK3CB (119861295): phosphatidylinositol 4,5-bisphosphate 3-kinase catalytic subunit beta isoform isoform X1 [K00922; EC 2.7.1.153]
119847720: cathepsin K [K01371; EC 3.4.22.38]
119847843: cathepsin K-like [K01371; EC 3.4.22.38]
FADD (119857192): FAS-associated death domain protein [K02373]
NFKB1 (119854760): LOW QUALITY PROTEIN: nuclear factor NF-kappa-B p105 subunit [K02580]
PIK3R2 (119848340): phosphatidylinositol 3-kinase regulatory subunit beta isoform X1 [K02649]
PIK3R1 (119855572): phosphatidylinositol 3-kinase regulatory subunit alpha isoform X1 [K02649]
119859766: phosphoinositide-3-kinase regulatory subunit alpha/beta/delta [K02649]
RIPK1 (119851333): receptor-interacting serine/threonine-protein kinase 1 [K02861; EC 2.7.11.1]
TNF (119842931): tumor necrosis factor [K03156]
CD40 (119841917): tumor necrosis factor receptor superfamily member 5 [K03160]
TRAF3 (119857747): TNF receptor-associated factor 3 isoform X1 [K03174]
TRAF6 (119856996): TNF receptor-associated factor 6 isoform X1 [K03175; EC 2.3.2.27]
MAP2K1 (119862496): dual specificity mitogen-activated protein kinase kinase 1 isoform X1 [K04368; EC 2.7.12.2]
MAP2K2 (119848307): dual specificity mitogen-activated protein kinase kinase 2 [K04369; EC 2.7.12.2]
MAPK1 (119843641): LOW QUALITY PROTEIN: mitogen-activated protein kinase 1 [K04371; EC 2.7.11.24]
119857894: mitogen-activated protein kinase 1-like [K04371; EC 2.7.11.24]
FOS (119857951): proto-oncogene c-Fos [K04379]
RAC1 (119862255): ras-related C3 botulinum toxin substrate 1 [K04392]
119863520: caspase-8-like isoform X1 [K04398; EC 3.4.22.61]
119863564: caspase-8-like isoform X2 [K04398; EC 3.4.22.61]
TAB1 (119859541): TGF-beta-activated kinase 1 and MAP3K7-binding protein 1 [K04403]
TAB2 (119852884): TGF-beta-activated kinase 1 and MAP3K7-binding protein 2 isoform X3 [K04404]
MAP3K8 (119852255): mitogen-activated protein kinase kinase kinase 8 [K04415; EC 2.7.11.25]
MAP3K7 (119852837): mitogen-activated protein kinase kinase kinase 7 isoform X1 [K04427; EC 2.7.11.25]
MAP2K4 (119842738): LOW QUALITY PROTEIN: dual specificity mitogen-activated protein kinase kinase 4 [K04430; EC 2.7.12.2]
MAP2K7 (119845784): dual specificity mitogen-activated protein kinase kinase 7 isoform X5 [K04431; EC 2.7.12.2]
MAP2K3 (119862777): dual specificity mitogen-activated protein kinase kinase 3 isoform X1 [K04432; EC 2.7.12.2]
MAP2K6 (119842822): dual specificity mitogen-activated protein kinase kinase 6 [K04433; EC 2.7.12.2]
MAPK10 (119854416): mitogen-activated protein kinase 10 isoform X6 [K04440; EC 2.7.11.24]
MAPK8 (119858546): mitogen-activated protein kinase 8 isoform X1 [K04440; EC 2.7.11.24]
MAPK9 (119859742): mitogen-activated protein kinase 9 isoform X2 [K04440; EC 2.7.11.24]
MAPK14 (119846308): mitogen-activated protein kinase 14 isoform X1 [K04441; EC 2.7.11.24]
MAPK13 (119846510): mitogen-activated protein kinase 13 isoform X1 [K04441; EC 2.7.11.24]
MAPK12 (119852713): mitogen-activated protein kinase 12 isoform X1 [K04441; EC 2.7.11.24]
MAPK11 (119852721): LOW QUALITY PROTEIN: mitogen-activated protein kinase 11 [K04441; EC 2.7.11.24]
JUN (119860735): transcription factor AP-1 [K04448]
AKT2 (119847363): RAC-beta serine/threonine-protein kinase [K04456; EC 2.7.11.1]
AKT3 (119853376): RAC-gamma serine/threonine-protein kinase isoform X1 [K04456; EC 2.7.11.1]
AKT1 (119856834): RAC-alpha serine/threonine-protein kinase isoform X1 [K04456; EC 2.7.11.1]
CHUK (119858630): inhibitor of nuclear factor kappa-B kinase subunit alpha [K04467; EC 2.7.11.10]
119848579: interleukin 1 beta [K04519]
119848666: interleukin 1 beta [K04519]
IRF9 (119841587): interferon regulatory factor 9 [K04693]
MYD88 (119851837): myeloid differentiation primary response protein MyD88 [K04729]
IRAK1 (119847060): interleukin-1 receptor-associated kinase 1 isoform X1 [K04730; EC 2.7.11.1]
IRAK4 (119852920): interleukin-1 receptor-associated kinase 4 isoform X1 [K04733; EC 2.7.11.1]
NFKBIA (119858045): NF-kappa-B inhibitor alpha [K04734]
RELA (119858230): transcription factor p65 isoform X1 [K04735]
IFNAR1 (119851487): interferon alpha/beta receptor 1 isoform X1 [K05130]
IFNAR2 (119858567): interferon alpha/beta receptor 2 isoform X2 [K05131]
119854249: toll-like receptor 1 [K05398]
LY96 (119850446): lymphocyte antigen 96 [K05400]
TLR3 (119855215): toll-like receptor 3 isoform X1 [K05401]
TOLLIP (119857807): toll-interacting protein [K05402]
TIRAP (119846661): toll-interleukin 1 receptor (TIR) domain-containing adaptor protein [K05403]
TLR7 (119860284): toll-like receptor 7 [K05404]
IL6 (119851076): interleukin-6 [K05405]
IL12A (119861806): LOW QUALITY PROTEIN: interleukin-12 subunit alpha [K05406]
119844683: C-C motif chemokine 3 [K05408]
TICAM2 (119855679): TRIF-related adaptor molecule [K05409]
TBK1 (119850024): serine/threonine-protein kinase TBK1 isoform X1 [K05410; EC 2.7.11.10]
IRF3 (119847218): interferon regulatory factor 3 isoform X1 [K05411]
CD80 (119850188): CD80 antigen [K05412]
119854558: interferon alpha [K05414]
119855399: interferon alpha [K05414]
119856142: interferon alpha [K05414]
119856222: interferon alpha [K05414]
119856313: interferon alpha [K05414]
119855116: interleukin 12B [K05425]
IL12B (119860616): interleukin-12 subunit beta [K05425]
TICAM1 (119848466): TIR domain-containing adapter molecule 1 [K05842]
SPP1 (119854850): secreted phosphoprotein 1 [K06250]
IKBKB (119848740): inhibitor of nuclear factor kappa-B kinase subunit beta isoform X3 [K07209; EC 2.7.11.10]
IKBKG (119847100): NF-kappa-B essential modulator isoform X1 [K07210]
IKBKE (119846207): inhibitor of nuclear factor kappa-B kinase subunit epsilon isoform X1 [K07211; EC 2.7.11.10]
IRF5 (119849847): interferon regulatory factor 5 isoform X1 [K09446]
IRF7 (119857432): LOW QUALITY PROTEIN: interferon regulatory factor 7 [K09447]
119855239: interleukin-8-like [K10030]
119855240: interleukin-8-like [K10030]
122461268: alveolar macrophage chemotactic factor-like [K10030]
119847754: toll-like receptor 2 [K10159]
119855141: toll-like receptor 2 [K10159]
119855269: toll-like receptor 2 [K10159]
TLR4 (119844229): toll-like receptor 4 [K10160]
TLR5 (119853163): toll-like receptor 5 [K10168]
119858713: toll-like receptor 5 [K10168]
119854251: toll-like receptor 6 [K10169]
JAK1 (119860825): tyrosine-protein kinase JAK1 isoform X1 [K11217; EC 2.7.10.2]
TYK2 (119845813): non-receptor tyrosine-protein kinase TYK2 isoform X3 [K11219; EC 2.7.10.2]
STAT1 (119863823): signal transducer and activator of transcription 1-alpha/beta isoform X3 [K11220]
STAT2 (119845671): signal transducer and activator of transcription 2 isoform X1 [K11221]
119844629: C-C motif chemokine 5 [K12499]
119855164: C-X-C motif chemokine 10 [K12671]
119854227: C-X-C motif chemokine 11 [K12672]
119844616: C-C motif chemokine 4-like [K12964]
119844643: C-C motif chemokine 4-like [K12964]

This pathway is Toll-like receptor signaling pathway - Dermochelys coriacea (leatherback sea turtle).
KEGG pathway dcc04620
Class: Organismal Systems > Immune system
